CDP-diacylglycerol biosynthesis in Ruthenibacterium lactatiformans

Class: Phospholipid metabolism. Proteins placed by automatic annotation (unreviewed entries).

Sub-pathway: CDP-diacylglycerol from sn-glycerol 3-phosphate
Step 3 of 3: phosphatidate cytidylyltransferase (EC 2.7.7.41). Genes: TQ39_13585 (A0A0D8IX09)
  a 1,2-diacyl-sn-glycero-3-phosphate + CTP + H(+) = a CDP-1,2-diacyl-sn-glycerol + diphosphate [RHEA:16229]
